# Protein modification > S-nitrosylation

Organism: Miscanthus sinensis
Source: MapMan bin assignment (PLAZA 5.0)

Protein modification > S-nitrosylation > S-nitrosoglutathione reductase (GSNOR) (2):
- Misin07G538300
- Misin08G328000

Protein modification > S-nitrosylation > protein-S-nitrosothiol reductase (TRX5) (4):
- Misin03G051200
- Misin04G058100
- Misin16G194300
- Misin17G195100

Identifier: 18.7
Parent bin: Protein modification
Child terms with annotated genes: Protein modification > S-nitrosylation > S-nitrosoglutathione reductase (GSNOR) (2); Protein modification > S-nitrosylation > protein-S-nitrosothiol reductase (TRX5) (4)
